Type VI secretion system in Georgenia faecalis ZLJ0423

Genome GCF_003710105.1 (Actinomycetota); 2 of 25 orthologous groups present.

- TssI, Type VI secretion system spike component VgrG/TssI (COG3501): EBO36_RS04735 (WP_122823595.1, 611 aa)
- PAAR, Type VI secretion system tip component, contains N-terminal Pro-Ala-Ala-Arg (PAAR) domain (COG4104): EBO36_RS04660 (WP_187695844.1, 105 aa)
Not found in this genome: TssA (COG3515), TssB (COG3516), TssC (COG3517), TssD (COG3157), TssE (COG3518), TssF (COG3519), TssG (COG3520), TssJ (COG3521), TssK (COG3522), TssL (COG3455), TssM (COG3523), TssN (COG6047), TssO (COG6048), Fha1 (COG3456), TagF (COG3913), TagJ (COG4455), TagO (COG6040), Tai4 (COG6045), Tsi6 (COG6042), Tsi6 (COG6043), TsiV (COG6046), Tae4 (COG6044), VasL (COG6041)
